# Nucleotide metabolism > pyrimidines > de novo biosynthesis > CTP synthetase

Organism: Durio zibethinus
Source: MapMan bin assignment (PLAZA 5.0)

Genes assigned to this bin (5):
- Duzib213G0594
- Duzib211G0572
- Duzib187G0090
- Duzib132G0341
- Duzib133G0051

Identifier: 6.2.1.6
Parent bin: Nucleotide metabolism > pyrimidines > de novo biosynthesis
